Organism: Setaria italica
Source: SetariaCyc table of 20230103 (computationally predicted pathway/genome database)

Reactions in order:
1. guanosine + ATP => H+ + GMP + ADP (EC 2.7.1.73)
   no enzyme is linked to this step in the database

The pathway described above is: guanine and guanosine salvage III

Identifier: PWY-6618
Pathway class: Guanine and Guanosine Salvage
Linked pathways: guanosine -> guanosine nucleotides degradation III
Evidence in the reference record: experimental

Summary (from the reference record of this pathway):
Guanosine nucleotides can be synthesized de novo. In that route GMP (GMP) is synthesized via inosine-5'-phosphate (IMP) and xanthosine-5-phosphate (XMP), which is converted to GMP by the action of GMP synthetase, an enzyme that can use either glutamine or ammonia as substrate (see guanosine nucleotides de novo biosynthesis). Note that the free base guanine or the ribonucleoside guanosine are not produced via the de novo pathway. Many organisms can also recycle guanosine nucleotides by a combination of degradation and salvage pathways. The degradation pathway is responsible for the degradation of the nucleotides to the nucleoside guanosine and the base guanine, which can be further degraded via xanthine and urate, and eventually catabolized to basic building blocks (see superpathway of guanosine nucleotides degradation (plants)). However, both guanosine and guanine can be salvaged by certain enzymes, and be converted back to nucleotide form. The enzyme inosine-guanosine kinase (EC 2.7.1.73), which has been studied in E. coli, can phosphorylate guanosine directly to the mono-nucleotide GMP. Even though genes encoding this enzyme have been identified only in bacteria and archaea [PMID 10879466], this activity has also been reported for artichoke, Helianthus tuberosus. Other routes from guanosine to GMP are described in guanine and guanosine salvage I and guanine and guanosine salvage II. Either of these routes enables the organism to salvage the degradation products of guanosine nucleotides, and recycle them back to nucleotide form.
